Shewanella_hanedai_NWS_MAG_00004__testmultiplegenomes_RAST_fbamodel_SEED_model (TheMEMOLab/SalmonMicrobialGenomeAtlas_SMGA): genome-scale metabolic model of Shewanella hanedai
File Shewanella_hanedai_NWS_MAG_00004__testmultiplegenomes.RAST.fbamodel.sbml in the GitHub repository TheMEMOLab/SalmonMicrobialGenomeAtlas_SMGA.

The model has 1013 reactions, 1140 metabolites and 591 genes. Metabolites by compartment: cytosol_0 948, extracellular_0 192.
The model file names no subsystems; reactions are grouped by the subsystem or pathway that their identifiers have in BiGG, VMH, KEGG or MetaCyc, so a group may be only a fragment of its pathway.

Subsystems (reactions, genes):
- Reactions with no subsystem: 260, 181
- Transport: 106, 68
- Exchange and demand reactions: 98, 0
- Purine metabolism: 51, 30
- Pyrimidine metabolism: 32, 18
- Fatty acid biosynthesis: 29, 20
- Porphyrin and chlorophyll metabolism: 22, 20
- Glycine, serine and threonine metabolism: 18, 21
- Lipopolysaccharide biosynthesis: 18, 12
- Arginine and proline metabolism: 17, 20
- Ubiquinone and other terpenoid-quinone biosynthesis: 15, 14
- Valine, leucine and isoleucine degradation: 14, 15
- Glycolysis / Gluconeogenesis: 13, 12
- Cysteine and methionine metabolism: 13, 11
- Pantothenate and CoA biosynthesis: 12, 10
- Nicotinate and nicotinamide metabolism: 11, 9
- Fatty Acid Degradation: 11, 5
- Folate biosynthesis: 11, 10
- Alanine, aspartate and glutamate metabolism: 11, 22
- Valine, leucine and isoleucine biosynthesis: 10, 8
- Terpenoid backbone biosynthesis: 10, 7
- Riboflavin metabolism: 9, 6
- Citrate cycle (TCA cycle): 9, 8
- Phenylalanine metabolism: 9, 14
- Phenylalanine, tyrosine and tryptophan biosynthesis: 9, 6
- Amino sugar and nucleotide sugar metabolism: 8, 7
- Lysine biosynthesis: 8, 5
- Fatty acid elongation: 7, 4
- Pentose phosphate pathway: 7, 5
- One carbon pool by folate: 7, 5
- Tryptophan metabolism: 7, 5
- Methane metabolism: 6, 4
- Pyruvate metabolism: 6, 6
- Peptidoglycan biosynthesis: 6, 4
- Histidine metabolism: 6, 6
- biotin biosynthesis I: 6, 7
- molybdenum cofactor biosynthesis: 6, 8
- Lysine degradation: 5, 3
- superpathway of chorismate metabolism: 5, 3
- Streptomycin biosynthesis: 5, 2
- Glyoxylate and dicarboxylate metabolism: 4, 8
- Propanoate metabolism: 4, 4
- Glycerophospholipid metabolism: 3, 4
- Nitrogen metabolism: 3, 2
- Glycerolipid metabolism: 3, 4
- Sulfur metabolism: 3, 7
- Glutathione metabolism: 3, 12
- Vitamin B6 metabolism: 3, 2
- L-carnitine degradation I: 3, 3
- Biotin metabolism: 3, 2
- D-Glutamine and D-glutamate metabolism: 3, 2
- Thiamine metabolism: 3, 2
- glycerol-3-phosphate to cytochrome bo oxidase electron transfer: 2, 2
- Carbon fixation in photosynthetic organisms: 2, 1
- Carbon fixation pathways in prokaryotes: 2, 3
- Taurine and hypotaurine metabolism: 2, 2
- Fructose and mannose metabolism: 2, 2
- aerobic respiration I (cytochrome c): 2, 7
- Inositol phosphate metabolism: 2, 1
- Benzoate degradation: 2, 3
- adenosylcobalamin biosynthesis II (aerobic): 2, 2
- D-Alanine metabolism: 2, 1
- Synthesis and degradation of ketone bodies: 2, 3
- long-chain fatty acid activation: 2, 5
- beta-Alanine metabolism: 2, 2
- bis(guanylyl molybdenum cofactor) biosynthesis: 2, 1
- Lipid A-core biosynthesis (E. coli K-12): 2, 0
- ATP biosynthesis: 1, 10
- superpathway of methylglyoxal degradation: 1, 1
- methanogenesis from H2 and CO2: 1, 2
- S-adenosyl-L-methionine cycle I: 1, 2
- superpathway of (Kdo)2-lipid A biosynthesis: 1, 1
- superpathway of phospholipid biosynthesis I (bacteria): 1, 1
- Tyrosine metabolism: 1, 1
- 2-deoxy-D-glucose 6-phosphate degradation: 1, 1
- choline-O-sulfate degradation: 1, 1
- rubber biosynthesis: 1, 1
- glycerol degradation V: 1, 2
- formaldehyde oxidation II (glutathione-dependent): 1, 1
- heterolactic fermentation: 1, 1
- Geraniol degradation: 1, 1
- Butanoate metabolism: 1, 6
- Starch and sucrose metabolism: 1, 1
- ophiobolin F biosynthesis: 1, 1
- Selenocompound metabolism: 1, 1
- Galactose metabolism: 1, 1
- Pentose and glucuronate interconversions: 1, 1
- Aminobenzoate degradation: 1, 3
- 9-decynoate biosynthesis: 1, 4
- superpathway of purine nucleotides de novo biosynthesis II: 1, 3
- L-lysine degradation VII: 1, 0
- prenylated FMNH2 biosynthesis: 1, 1
- guanylyl molybdenum cofactor biosynthesis: 1, 1
- pyruvate fermentation to acetate and lactate I: 1, 3
- bis(tungstenpterin) cofactor biosynthesis: 1, 3
- lipoate biosynthesis and incorporation III (Bacillus): 1, 1
- pyoverdine I biosynthesis: 1, 1
- iron reduction and absorption: 1, 0
- trehalose biosynthesis I: 1, 0

Biomass reaction GramNegativeBiomass auto biomass: 0.00280616 FMN + 0.184355 L-Proline + 0.135407 GTP + 0.00280616 UDP-N-acetylglucosamine + 0.00280616 10-Formyltetrahydrofolate + 0.0311453 Phosphatidylglycerol dioctadecanoyl + 0.00280616 Co2+ + 0.427934 L-Alanine + 0.00280616 BIOT + 0.00280616 5-Methyltetrahydrofolate + RNA transcription + 0.00280616 Cu2+ + 0.00280616 FAD + 0.00280616 GSH + 0.241799 L-Isoleucine + 0.375389 L-Leucine + 0.00280616 Siroheme + 0.00280616 Fe2+ + DNA replication + 0.120677 L-Tyrosine + 0.219088 L-Glutamate + 0.00280616 Riboflavin + 0.00280616 NAD + 0.50987 Glycine + 0.0138108 dGTP + 0.00280616 Putrescine + 0.0182328 TTP + 0.00280616 Calomide + 0.00280616 Mg + 0.00280616 Sulfate + 0.00280616 Tetrahydrofolate + 0.285438 L-Lysine + 0.00280616 Ubiquinone-8 + 0.0138108 dCTP + Protein biosynthesis + 0.00280616 ACP + 35.5403 H2O + 0.00280616 K+ + 0.0250106 Bactoprenyl diphosphate + 0.00280616 S-Adenosyl-L-methionine + 0.00280616 Heme + 0.0761465 L-Cysteine + 0.200831 L-Aspartate + 0.00280616 Spermidine + 0.0311453 phosphatidylethanolamine dioctadecanoyl + 0.00280616 Pyridoxal phosphate + 0.0182328 dATP + 0.00280616 Cl- + 0.0908319 UTP + 0.0841036 CTP + 0.211073 L-Threonine + 0.246697 L-Arginine + 0.200831 L-Asparagine + 0.00280616 Mn2+ + 40.1102 ATP + 0.0250106 Peptidoglycan polymer (n subunits) + 0.00280616 Zn2+ + 0.00280616 2-Demethylmenaquinone 8 + 0.0792636 L-Histidine + 0.127801 L-Methionine + 0.0311453 Stearoylcardiolipin (B. subtilis) + 0.219088 L-Glutamine + 0.00280616 NADP + 0.00280616 Menaquinone 8 + 0.00280616 fe3 + 0.154519 L-Phenylalanine + 0.00280616 TPP + 0.0472019 L-Tryptophan + 0.0250106 core oligosaccharide lipid A + 0.00280616 CoA + 0.00280616 Ca2+ + 0.352233 L-Valine + 0.179456 L-Serine => 39.9972 Phosphate + 0.0250106 Peptidoglycan polymer (n-1 subunits) + 40 ADP + Biomass + 0.00280616 Dimethylbenzimidazole + 40 H+ + 0.00280616 Cobinamide + 0.484605 PPi + 0.00280616 apo-ACP